AGORA2 Eggerthella lenta 11C: Fructose and mannose metabolism
Organism: Eggerthella lenta 11C
7 reactions and 14 genes.

1. ATP:erythritol 4-phosphotransferase
   ATP + Erythritol ⇌ ADP + D-Erythritol 4-phosphate  (cytosol)
   Genes: Eggerthella_lenta_11C.CDS.816_CDS or Eggerthella_lenta_11C.CDS.816

2. D-Fructose 1-Phosphate D-Glyceraldehyde-3-Phosphate-Lyase, EC 4.1.2.13
   D-Fructose 1-phosphate ⇌ Dihydroxyacetone phosphate + D-Glyceraldehyde  (cytosol)
   Genes: Eggerthella_lenta_11C.CDS.1881_CDS or Eggerthella_lenta_11C.CDS.1881

3. Rhamnulose-1-phosphate aldolase, EC 4.1.2.19
   L-Rhamnulose 1-phosphate ⇌ Dihydroxyacetone phosphate + (S)-lactaldehyde  (cytosol)
   Genes: Eggerthella_lenta_11C.CDS.2288_CDS or Eggerthella_lenta_11C.CDS.2288

4. Fructose-2, 6-Bisphosphate 2-Phosphatase, EC 3.1.3.46
   beta-D-fructofuranose 2,6-bisphosphate(4-) + Water → D-Fructose 6-phosphate + hydrogenphosphate  (cytosol)
   Genes: Eggerthella_lenta_11C.CDS.2386_CDS or Eggerthella_lenta_11C.CDS.2386

5. sorbitol-6-phosphate dehydrogenase, EC 1.1.1.140
   Nicotinamide adenine dinucleotide + D-Sorbitol 6-phosphate ⇌ D-Fructose 6-phosphate + proton + Nicotinamide adenine dinucleotide - reduced  (cytosol)
   Genes: (Eggerthella_lenta_11C.CDS.86 or Eggerthella_lenta_11C.CDS.86_CDS) or (Eggerthella_lenta_11C.CDS.86 or Eggerthella_lenta_11C.CDS.86_CDS)

6. salicylaldehyde:NAD+ oxidoreductase
   Water + Nicotinamide adenine dinucleotide + Salicylaldehyde ⇌ 2 proton + Nicotinamide adenine dinucleotide - reduced + Salicylic acid, o-Hydroxybenzoic acid  (cytosol)
   Genes: Eggerthella_lenta_11C.CDS.2851 or Eggerthella_lenta_11C.CDS.2851_CDS

7. xylose isomerase, EC 5.3.1.5
   D-glucose ⇌ D-Fructose  (cytosol)
   Genes: Eggerthella_lenta_11C.CDS.2895 or Eggerthella_lenta_11C.CDS.2895_CDS

Genes: Eggerthella_lenta_11C.CDS.816_CDS, Eggerthella_lenta_11C.CDS.816, Eggerthella_lenta_11C.CDS.1881_CDS, Eggerthella_lenta_11C.CDS.1881, Eggerthella_lenta_11C.CDS.2386_CDS, Eggerthella_lenta_11C.CDS.2386, Eggerthella_lenta_11C.CDS.2288_CDS, Eggerthella_lenta_11C.CDS.2288, Eggerthella_lenta_11C.CDS.86, Eggerthella_lenta_11C.CDS.86_CDS, Eggerthella_lenta_11C.CDS.2851, Eggerthella_lenta_11C.CDS.2851_CDS, Eggerthella_lenta_11C.CDS.2895, Eggerthella_lenta_11C.CDS.2895_CDS